acetaldehyde biosynthesis II

Organism: Zea mays CML322
Source: MaizeGDB_E2P2_CML322 E2P2 pathway table (computationally predicted pathway/genome database)

Steps:
1. H+ + pyruvate => acetaldehyde + CO2 (EC 4.1.1.1; RXN-6161)
   enzyme: pyruvate decarboxylase, encoded by Zm00025ab007350, Zm00025ab014460, Zm00025ab183040, Zm00025ab305830, Zm00025ab343790, Zm00025ab348970, Zm00025ab365350, Zm00025ab435050

Genes (8): Zm00025ab007350, Zm00025ab014460, Zm00025ab183040, Zm00025ab305830, Zm00025ab343790, Zm00025ab348970, Zm00025ab365350, Zm00025ab435050

Identifier: PWY-6330
Synonyms: PDH-bypass; ligt-dark transition acetaldehyde biosynthesis
Pathway class: Acetaldehyde Biosynthesis; Phytoalexin Biosynthesis
Expected taxonomic range: Viridiplantae
Expected taxonomic range: Viridiplantae
References: PMID 19698964, 16666209, 16665586, 19538397

Summary (from the reference record of this pathway):
Acetaldehyde is one of the products that are released by plants into the atmosphere. This compound is reactive and of immense interest to atmospheric chemists, who are not able to account for large amounts of biogenic acetaldehyde [PMID 19538397]. Two models that explain the biosynthesis of acetaldehyde have been proposed. According to the model depicted here, which is related to light-dark transition, acetaldehyde is produced as a correction for imbalance in the cytosolic and mitochondrial pyruvate concentrations. This pathway premises on the hypothesis that the acetaldehyde is synthesized in the leaf itself by the action of tissue localized pyruvate decarboxylase, which is usually present in the leaf veins and petioles [PMID 19698964]. This pathway is similar to the (pyruvate dehydrogenase) PDH-bypass pathway for acetaldehyde that has been studied in the context of pollen development.
